MapMan bin: Cytoskeleton organisation > nuclear dynamics > nuclear movement > myosin-SUN-WIP adaptor (WIT)
Species: Carpinus fangiana
Database: MapMan bin assignment (PLAZA 5.0)
Identifier: 20.4.2.2
Parent bin: Cytoskeleton organisation > nuclear dynamics > nuclear movement

Genes assigned to this bin (2):
- Cfa008829
- Cfa007718
